One subsystem of EMBL GEMs Acetobacter indonesiensis 5H 1, a genome-scale metabolic model of Acetobacter indonesiensis 5H 1: 125 reactions and 100 genes.
The model file names no subsystems; reactions are grouped by the subsystem or pathway that their identifiers have in BiGG, VMH, KEGG or MetaCyc, so a group may be only a fragment of its pathway.

1. 4-amino-4-deoxychorismate synthase, EC 2.6.1.85
   Chorismate + L-Glutamine → 4-amino-4-deoxychorismate + L-Glutamate  (cytosol)
   Genes: AIN02nite_RS07720 [WP_048845889_1] and AIN02nite_RS03765 [WP_048846861_1]

2. 4-aminobenzoate synthase, EC 4.1.3.38
   4-amino-4-deoxychorismate → 4-Aminobenzoate + H+ + Pyruvate  (cytosol)
   Genes: mltG [WP_084593594_1]

3. Dihydropteroate synthase, EC 2.5.1.15
   4-Aminobenzoate + 6-hydroxymethyl-dihydropterin pyrophosphate → Dihydropteroate + Diphosphate  (cytosol)
   Genes: folP [WP_048847446_1]

4. Dihydrofolate synthase, EC 6.3.2.17
   ATP + Dihydropteroate + L-Glutamate → ADP + 7,8-Dihydrofolate + H+ + Phosphate  (cytosol)
   Genes: AIN02nite_RS05445 [WP_048847430_1] or folP [WP_048847446_1]

5. Dihydrofolate reductase, EC 1.5.1.3
   7,8-Dihydrofolate + H+ + Nicotinamide adenine dinucleotide phosphate - reduced ⇌ Nicotinamide adenine dinucleotide phosphate + 5,6,7,8-Tetrahydrofolate  (cytosol)

6. Gamma-glutamylcysteine synthetase, EC 6.3.2.2
   ATP + L-Cysteine + L-Glutamate → ADP + Gamma-L-Glutamyl-L-cysteine + H+ + Phosphate  (cytosol)

7. Glutathione synthetase, EC 6.3.2.3
   ATP + Gamma-L-Glutamyl-L-cysteine + Glycine → ADP + Reduced glutathione + H+ + Phosphate  (cytosol)
   Genes: gshB [WP_048844925_1]

8. Formaldehyde glutathione ligase (spontaneous), EC 4.4.1.22
   Formaldehyde + Reduced glutathione ⇌ Hydroxymethylglutathione  (cytosol)
   Genes: none (spontaneous)

9. Formaldehyde dehydrogenase, EC 1.1.1, 1.1.1.284
   Hydroxymethylglutathione + Nicotinamide adenine dinucleotide ⇌ S-Formylglutathione + H+ + Nicotinamide adenine dinucleotide - reduced  (cytosol)
   Genes: AIN02nite_RS09975 [WP_003618980_1] or AIN02nite_RS04455 [WP_048846047_1]

10. S-Formylglutathione hydralase, EC 3.1.2.12
   S-Formylglutathione + H2O → Formate + Reduced glutathione + H+  (cytosol)
   Genes: fghA [WP_025829447_1]

11. Glutathione oxidoreductase, EC 1.8.1.7
   Oxidized glutathione + H+ + Nicotinamide adenine dinucleotide phosphate - reduced ⇌ 2 Reduced glutathione + Nicotinamide adenine dinucleotide phosphate  (cytosol)
   Genes: gorA [WP_048846009_1]

12. Glutamyl-tRNA synthetase, EC 6.1.1.24
   ATP + L-Glutamate + TRNA (Glu) → AMP + L-Glutamyl-tRNA(Glu) + Diphosphate  (cytosol)
   Genes: gltX [WP_048845200_1] or gltX [WP_048845301_1]

13. Glutamyl-tRNA reductase, EC 1.2.1.70
   L-Glutamyl-tRNA(Glu) + H+ + Nicotinamide adenine dinucleotide phosphate - reduced → L-Glutamate 1-semialdehyde + Nicotinamide adenine dinucleotide phosphate + TRNA (Glu)  (cytosol)

14. Glutamate-1-semialdehyde aminotransferase, EC 5.4.3.8
   L-Glutamate 1-semialdehyde ⇌ 5-Amino-4-oxopentanoate  (cytosol)

15. Porphobilinogen synthase, EC 4.2.1.24
   2 5-Amino-4-oxopentanoate → H+ + 2 H2O + Porphobilinogen  (cytosol)
   Genes: hemB [WP_048845879_1]

16. Hydroxymethylbilane synthase, EC 4.3.1.8
   H2O + 4 Porphobilinogen → Hydroxymethylbilane + 4 Ammonium  (cytosol)

17. Uroporphyrinogen-III synthase, EC 4.2.1.75
   Hydroxymethylbilane → H2O + Uroporphyrinogen III  (cytosol)

18. Uroporphyrinogen methyltransferase, EC 2.1.1.107
   2 S-Adenosyl-L-methionine + Uroporphyrinogen III → 2 S-Adenosyl-L-homocysteine + Dihydrosirohydrochlorin + H+  (cytosol)
   Genes: cysG [WP_048845461_1]

19. Sirohydrochlorin dehydrogenase (NAD), EC 1.3.1.76
   Dihydrosirohydrochlorin + Nicotinamide adenine dinucleotide → H+ + Nicotinamide adenine dinucleotide - reduced + Sirohydrochlorin  (cytosol)
   Genes: cysG [WP_048845461_1]

20. Sirohydrochlorin ferrochelatase, EC 4.99.1.4
   Fe2+ + Sirohydrochlorin → 3 H+ + Siroheme  (cytosol)
   Genes: cysG [WP_048845461_1]

21. Uroporphyrinogen decarboxylase (uroporphyrinogen III), EC 4.1.1.37
   4 H+ + Uroporphyrinogen III → 4 CO2 + Coproporphyrinogen III  (cytosol)
   Genes: WP_084593642.1

22. Coproporphyrinogen oxidase (O2 required), EC 1.3.3.3
   Coproporphyrinogen III + 2 H+ + O2 → 2 CO2 + 2 H2O + Protoporphyrinogen IX  (cytosol)
   Genes: hemW [WP_048844612_1] or hemF [WP_048845332_1]

23. Protoporphyrinogen oxidase (aerobic), EC 1.3.3.4
   1.5 O2 + Protoporphyrinogen IX → 3 H2O + Protoporphyrin  (cytosol)
   Genes: hemJ [WP_048847561_1]

24. Ferrochelatase, EC 4.99.1.1
   Fe2+ + Protoporphyrin → 2 H+ + Protoheme  (cytosol)
   Genes: hemH [WP_048846122_1]

25. Heme O synthase, EC 2.5.1.-
   Farnesyl diphosphate + H2O + Protoheme → Heme O + Diphosphate  (cytosol)
   Genes: AIN02nite_RS06875 [WP_048844922_1]

26. Oxygen Independent coproporphyrinogen-III oxidase, EC 1.3.99.22
   2 S-Adenosyl-L-methionine + Coproporphyrinogen III → 2 CO2 + 2 5'-Deoxyadenosine + 2 L-Methionine + Protoporphyrinogen IX  (cytosol)
   Genes: hemW [WP_048844612_1] or hemN [WP_048846537_1]

27. 5'-deoxyadenosine nuclosidase
   5'-Deoxyadenosine + H2O → 5'-deoxyribose + Adenine  (cytosol)

28. O-Phospho-4-hydroxy-L-threonine:2-oxoglutarate aminotransferase, EC 2.6.1.52
   L-Glutamate + 2-Oxo-3-hydroxy-4-phosphobutanoate ⇌ 2-Oxoglutarate + O-Phospho-4-hydroxy-L-threonine  (cytosol)

29. 4-Hydroxy-L-threonine synthase, EC 4.2.3.1
   H2O + O-Phospho-4-hydroxy-L-threonine → 4-Hydroxy-L-threonine + Phosphate  (cytosol)
   Genes: thrC [WP_048844917_1]

30. Pyridoxine 5'-phosphate synthase
   1-deoxy-D-xylulose 5-phosphate + Nicotinamide adenine dinucleotide + O-Phospho-4-hydroxy-L-threonine → CO2 + H+ + 2 H2O + Nicotinamide adenine dinucleotide - reduced + Pyridoxine 5'-phosphate + Phosphate  (cytosol)
   Genes: pdxA [WP_048847924_1] and AIN02nite_RS13095 [WP_048847926_1]

31. Pyridoxine 5'-phosphate oxidase, EC 1.4.3.5
   O2 + Pyridoxine 5'-phosphate → Hydrogen peroxide + Pyridoxal 5'-phosphate  (cytosol)
   Genes: pdxH [WP_048847070_1]

32. D-alanine transaminase
   D-Alanine + Pyridoxal 5'-phosphate → Pyridoxamine 5'-phosphate + Pyruvate  (cytosol)
   Genes: glyA [WP_048845877_1]

33. Hypothetical enyme, EC 3.1.3.74
   H2O + Pyridoxamine 5'-phosphate → Phosphate + Pyridoxamine  (cytosol)

34. Pyridoxamine 5'-phosphate oxidase, EC 1.4.3.5
   H2O + O2 + Pyridoxamine 5'-phosphate → Hydrogen peroxide + Ammonium + Pyridoxal 5'-phosphate  (cytosol)
   Genes: pdxH [WP_048847070_1]

35. Alanine transaminase
   L-Alanine + Pyridoxal 5'-phosphate → Pyridoxamine 5'-phosphate + Pyruvate  (cytosol)
   Genes: glyA [WP_048845877_1]

36. Pyridoxal 5-phosphate phosphatase, EC 3.1.3.74
   H2O + Pyridoxal 5'-phosphate → Phosphate + Pyridoxal  (cytosol)
   Genes: AIN02nite_RS00305 [WP_048844618_1]

37. Pyridoxal kinase, EC 2.7.1.35
   ATP + Pyridoxal → ADP + H+ + Pyridoxal 5'-phosphate  (cytosol)

38. Pyridoxine 5-phosphate phosphatase, EC 3.1.3.74
   H2O + Pyridoxine 5'-phosphate → Phosphate + Pyridoxine  (cytosol)
   Genes: AIN02nite_RS00305 [WP_048844618_1]

39. S-adenosylmethione:2-demthylmenaquinole methyltransferase (menaquinone 8), EC 2.1.1.163
   2-Demethylmenaquinol 8 + S-Adenosyl-L-methionine → S-Adenosyl-L-homocysteine + H+ + Menaquinol 8  (cytosol)
   Genes: AIN02nite_RS03830 [WP_048847098_1] or AIN02nite_RS09345 [WP_048847154_1]

40. 4-amino-2-methyl-5-phosphomethylpyrimidine synthetase
   5-amino-1-(5-phospho-D-ribosyl)imidazole + H2O → 4-Amino-2-methyl-5-phosphomethylpyrimidine + 2 Formate + 4 H+  (cytosol)
   Genes: thiC [WP_048846129_1]

41. Phosphomethylpyrimidine kinase, EC 2.7.4.7
   4-Amino-2-methyl-5-phosphomethylpyrimidine + ATP → 2-Methyl-4-amino-5-hydroxymethylpyrimidine diphosphate + ADP  (cytosol)
   Genes: thiD [WP_048847442_1]

42. 2-Methyl-4-amino-5-hydroxymethylpyrimidine diphosphatase
   2-Methyl-4-amino-5-hydroxymethylpyrimidine diphosphate + H2O → 4-Amino-2-methyl-5-phosphomethylpyrimidine + H+ + Phosphate  (cytosol)
   Genes: AIN02nite_RS06455 [WP_048844993_1] or AIN02nite_RS08475 [WP_052948137_1]

43. Thiamine-phosphate diphosphorylase, EC 2.5.1.3
   2-Methyl-4-amino-5-hydroxymethylpyrimidine diphosphate + 4-Methyl-5-(2-phosphoethyl)-thiazole + H+ → Diphosphate + Thiamin monophosphate  (cytosol)
   Genes: AIN02nite_RS03165 [WP_048846680_1] or thiD [WP_048847442_1]

44. Thiamine-phosphate kinase, EC 2.7.4.16
   ATP + Thiamin monophosphate → ADP + Thiamine diphosphate  (cytosol)
   Genes: AIN02nite_RS13550 [WP_048844502_1] or thiL [WP_048846903_1]

45. Thiamin pyrophosphatase, EC 3.6.1.15
   H2O + Thiamine diphosphate → H+ + Phosphate + Thiamin monophosphate  (cytosol)
   Genes: AIN02nite_RS06455 [WP_048844993_1] or AIN02nite_RS08475 [WP_052948137_1]

46. 4-amino-2-methyl-5-phosphomethylpyrimidine synthetase
   5-amino-1-(5-phospho-D-ribosyl)imidazole + H2O + Nicotinamide adenine dinucleotide → 4-Amino-2-methyl-5-phosphomethylpyrimidine + 2 Formate + 3 H+ + Nicotinamide adenine dinucleotide - reduced  (cytosol)
   Genes: thiC [WP_048846129_1]

47. Aspartate 1-decarboxylase, EC 4.1.1.15
   L-Aspartate + H+ → Beta-Alanine + CO2  (cytosol)
   Genes: AIN02nite_RS03195 [WP_048846690_1]

48. Pantothenate synthase, EC 6.3.2.1
   Beta-Alanine + ATP + (R)-Pantoate → AMP + H+ + (R)-Pantothenate + Diphosphate  (cytosol)
   Genes: panC [WP_048845900_1]

49. Pantothenate kinase, EC 2.7.1.33
   ATP + (R)-Pantothenate → D-4'-Phosphopantothenate + ADP + H+  (cytosol)
   Genes: AIN02nite_RS07145 [WP_048844883_1]

50. Phosphopantothenate-cysteine ligase, EC 6.3.2.5
   D-4'-Phosphopantothenate + CTP + L-Cysteine → N-((R)-4-Phosphopantothenoyl)-L-cysteine + CMP + H+ + Diphosphate  (cytosol)
   Genes: coaBC [WP_048846886_1]

51. Phosphopantothenoylcysteine decarboxylase, EC 4.1.1.36
   N-((R)-4-Phosphopantothenoyl)-L-cysteine + H+ → CO2 + Pantetheine 4'-phosphate  (cytosol)
   Genes: coaBC [WP_048846886_1]

52. Pantetheine-phosphate adenylyltransferase, EC 2.7.7.3
   ATP + H+ + Pantetheine 4'-phosphate → Dephospho-CoA + Diphosphate  (cytosol)
   Genes: coaD [WP_048846300_1]

53. Dephospho-CoA kinase, EC 2.7.1.24
   ATP + Dephospho-CoA → ADP + Coenzyme A + H+  (cytosol)
   Genes: coaE [WP_048845502_1]

54. L-aspartate oxidase
   L-Aspartate + Ubiquinone-8 → H+ + Iminoaspartate + Ubiquinol-8  (cytosol)

55. Quinolinate synthase, EC 2.5.1.72
   Dihydroxyacetone phosphate + Iminoaspartate → 2 H2O + Phosphate + Quinolinate  (cytosol)
   Genes: nadA [WP_048847778_1]

56. Nicotinate-nucleotide diphosphorylase (carboxylating), EC 2.4.2.19
   2 H+ + 5-Phospho-alpha-D-ribose 1-diphosphate + Quinolinate → CO2 + Nicotinate D-ribonucleotide + Diphosphate  (cytosol)
   Genes: nadC [WP_048847776_1]

57. Biotin synthase (ala-L producing)
   L-Cysteine + Dethiobiotin → L-Alanine + Biotin + 2 H+  (cytosol)
   Genes: bioB [WP_048846763_1]

58. Biotin synthase, EC 2.8.1.6
   Dethiobiotin + 2 Sulfur ⇌ Biotin + Hydrogen sulfide  (cytosol)

59. Biotin synthase, EC 2.8.1.6
   S-Adenosyl-L-methionine + Dethiobiotin + Sulfur → Biotin + 5'-Deoxyadenosine + H+ + L-Methionine  (cytosol)
   Genes: bioB [WP_048846763_1]

60. Cyclic pyranopterin monophosphate synthase, EC 4.1.99.18
   GTP + H2O → Cyclic pyranopterin monophosphate + Diphosphate  (cytosol)

61. Molybdopterin synthase
   Cyclic pyranopterin monophosphate + Cu2+ + 2 MoaD Protein with thiocarboxylate → 5 H+ + 2 MoaD Protein with carboxylate + Molybdopterin  (cytosol)
   Genes: moaD [WP_048846651_1] and AIN02nite_RS03090 [WP_048846653_1]

62. Molybdopterin synthase sulfurylase
   ATP + H+ + MoaD Protein with carboxylate → MoaD Protein with bound AMP + Diphosphate  (cytosol)

63. MoaD sulfuration (nadh, assumed)
   IscS with bound sulfur + MoaD Protein with bound AMP + Nicotinamide adenine dinucleotide - reduced → AMP + IscS sulfur acceptor protein + MoaD Protein with thiocarboxylate + Nicotinamide adenine dinucleotide  (cytosol)
   Genes: moaD [WP_048846651_1] and AIN02nite_RS05400 [WP_048847421_1]

64. ISC Cysteine desulfuration
   L-Cysteine + IscS sulfur acceptor protein → L-Alanine + IscS with bound sulfur  (cytosol)
   Genes: AIN02nite_RS05400 [WP_048847421_1] or AIN02nite_RS05405 [WP_084593647_1]

65. Molybdopterin adenylyltransferase, EC 2.7.7.75
   ATP + H+ + Molybdopterin → Adenylated molybdopterin + Diphosphate  (cytosol)
   Genes: moaB [WP_048844768_1]

66. Bis-molybdenum cofactor synthase
   Molybdenum cofactor + Adenylated molybdopterin → AMP + Bis-molybdenum cofactor + Cu2+  (cytosol)
   Genes: AIN02nite_RS03125 [WP_048846666_1]

67. Bis-molybdopterin guanine dinucleotide synthase (single GDP)
   Bis-molybdenum cofactor + GTP + H+ → Bis-molybdopterin mono-guanine dinucleotide + Diphosphate  (cytosol)
   Genes: mobA [WP_048848200_1] or (mobB [WP_048845662_1] and mobA [WP_048848200_1])

68. Bis-molybdopterin guanine dinucleotide synthase
   Bis-molybdopterin mono-guanine dinucleotide + GTP + H+ → Bis-molybdopterin guanine dinucleotide + Diphosphate  (cytosol)
   Genes: mobA [WP_048848200_1] or (mobB [WP_048845662_1] and mobA [WP_048848200_1])

69. Molybdenum cofactor synthase
   2 H+ + Molybdate + Adenylated molybdopterin → AMP + Cu2+ + H2O + Molybdenum cofactor  (cytosol)
   Genes: AIN02nite_RS03125 [WP_048846666_1]

70. 3,4-Dihydroxy-2-butanone-4-phosphate synthase, EC 4.1.99.12
   D-Ribulose 5-phosphate → 3,4-dihydroxy-2-butanone 4-phosphate + Formate + H+  (cytosol)
   Genes: AIN02nite_RS01250 [WP_048844859_1]

71. Riboflavin synthase, EC 2.5.1.78
   4-(1-D-Ribitylamino)-5-aminouracil + 3,4-dihydroxy-2-butanone 4-phosphate → 6,7-Dimethyl-8-(1-D-ribityl)lumazine + 2 H2O + Phosphate  (cytosol)
   Genes: ribH [WP_048844755_1]

72. Riboflavin synthase, EC 2.5.1.9
   2 6,7-Dimethyl-8-(1-D-ribityl)lumazine → 4-(1-D-Ribitylamino)-5-aminouracil + Riboflavin  (cytosol)
   Genes: AIN02nite_RS01245 [WP_048844754_1] or ribH [WP_048844755_1]

73. Riboflavin kinase, EC 2.7.1.26
   ATP + Riboflavin → ADP + FMN + H+  (cytosol)
   Genes: AIN02nite_RS01675 [WP_048845281_1]

74. FMN adenylyltransferase, EC 2.7.7.2
   ATP + FMN + H+ → Flavin adenine dinucleotide oxidized + Diphosphate  (cytosol)
   Genes: AIN02nite_RS01675 [WP_048845281_1]

75. FMN reductase, EC 1.5.1.42
   FMN + H+ + Nicotinamide adenine dinucleotide - reduced → Reduced FMN + Nicotinamide adenine dinucleotide  (cytosol)
   Genes: AIN02nite_RS12035 [WP_003618718_1]

76. 1,4-dihydroxy-2-napthoyl-CoA synthase
   H+ + O-Succinylbenzoyl-CoA → 1,4-dihydroxy-2-napthoyl-CoA + H2O  (cytosol)

77. 1,4-dihydroxy-2-napthoyl-CoA thioesterase
   1,4-dihydroxy-2-napthoyl-CoA + H2O → Coenzyme A + 1,4-Dihydroxy-2-naphthoate + H+  (cytosol)
   Genes: ybgC [WP_048847457_1]

78. 1,4-dihydroxy-2-naphthoate octaprenyltransferase
   1,4-Dihydroxy-2-naphthoate + All-trans-Octaprenyl diphosphate → 2-Demethylmenaquinone 8 + CO2 + H+ + Diphosphate  (cytosol)

79. S-adenosylmethione:2-demethylmenaquinone methyltransferase
   2-Demethylmenaquinone 8 + S-Adenosyl-L-methionine → S-Adenosyl-L-homocysteine + H+ + Menaquinone 8  (cytosol)
   Genes: AIN02nite_RS03830 [WP_048847098_1]

80. 1-Deoxy-D-xylulose kinase, EC 2.7.1
   ATP + 1-deoxy-D-xylulose → ADP + 1-deoxy-D-xylulose 5-phosphate + H+  (cytosol)

81. 1-deoxy-D-xylulose reductoisomerase, EC 1.1.1.267
   1-deoxy-D-xylulose 5-phosphate + H+ + Nicotinamide adenine dinucleotide phosphate - reduced → 2-C-methyl-D-erythritol 4-phosphate + Nicotinamide adenine dinucleotide phosphate  (cytosol)
   Genes: dxr [WP_048844714_1]

82. 2-C-methyl-D-erythritol 4-phosphate cytidylyltransferase, EC 2.7.7.60
   2-C-methyl-D-erythritol 4-phosphate + CTP + H+ → 4-(cytidine 5'-diphospho)-2-C-methyl-D-erythritol + Diphosphate  (cytosol)

83. 4-(cytidine 5'-diphospho)-2-C-methyl-D-erythritol kinase, EC 2.7.1.148
   4-(cytidine 5'-diphospho)-2-C-methyl-D-erythritol + ATP → 2-phospho-4-(cytidine 5'-diphospho)-2-C-methyl-D-erythritol + ADP + H+  (cytosol)
   Genes: AIN02nite_RS00050 [WP_048844583_1]

84. 2-C-methyl-D-erythritol 2,4-cyclodiphosphate synthase, EC 4.6.1.12
   2-phospho-4-(cytidine 5'-diphospho)-2-C-methyl-D-erythritol → 2-C-methyl-D-erythritol 2,4-cyclodiphosphate + CMP  (cytosol)
   Genes: ispF [WP_048845003_1]

85. 2C-methyl-D-erythritol 2,4 cyclodiphosphate dehydratase
   2-C-methyl-D-erythritol 2,4-cyclodiphosphate + Nicotinamide adenine dinucleotide - reduced → 1-hydroxy-2-methyl-2-(E)-butenyl 4-diphosphate + H2O + Nicotinamide adenine dinucleotide  (cytosol)
   Genes: ispG [WP_048846718_1]

86. 1-hydroxy-2-methyl-2-(E)-butenyl 4-diphosphate reductase (dmpp), EC 1.17.1.2
   H+ + 1-hydroxy-2-methyl-2-(E)-butenyl 4-diphosphate + Nicotinamide adenine dinucleotide - reduced → Dimethylallyl diphosphate + H2O + Nicotinamide adenine dinucleotide  (cytosol)
   Genes: rpsA [WP_048845257_1] or ispH [WP_048845926_1]

87. Dimethylallyltranstransferase, EC 2.5.1.1
   Dimethylallyl diphosphate + Isopentenyl diphosphate → Geranyl diphosphate + Diphosphate  (cytosol)
   Genes: WP_048845673.1 or AIN02nite_RS02950 [WP_048846614_1]

88. Geranyltranstransferase, EC 2.5.1.10
   Geranyl diphosphate + Isopentenyl diphosphate → Farnesyl diphosphate + Diphosphate  (cytosol)
   Genes: hpnD [WP_048844473_1] or WP_048845673.1 or AIN02nite_RS02950 [WP_048846614_1]

89. Octaprenyl pyrophosphate synthase, EC 2.5.1.90
   Farnesyl diphosphate + 5 Isopentenyl diphosphate → All-trans-Octaprenyl diphosphate + 5 Diphosphate  (cytosol)
   Genes: AIN02nite_RS02950 [WP_048846614_1]

90. Undecaprenyl diphosphate synthase, EC 2.5.1, 2.5.1.31, 2.5.1.
   Farnesyl diphosphate + 8 Isopentenyl diphosphate → 8 Diphosphate + Undecaprenyl diphosphate  (cytosol)
   Genes: WP_048844841.1

91. 1-hydroxy-2-methyl-2-(E)-butenyl 4-diphosphate reductase (ipdp), EC 1.17.1.2
   H+ + 1-hydroxy-2-methyl-2-(E)-butenyl 4-diphosphate + Nicotinamide adenine dinucleotide - reduced → H2O + Isopentenyl diphosphate + Nicotinamide adenine dinucleotide  (cytosol)
   Genes: rpsA [WP_048845257_1] or ispH [WP_048845926_1]

92. Thiazole phosphate synthesis
   ATP + L-Cysteine + 1-deoxy-D-xylulose 5-phosphate + L-Tyrosine → 4-Methyl-5-(2-phosphoethyl)-thiazole + L-Alanine + AMP + CO2 + H+ + H2O + Diphosphate + 4-Hydroxy-benzyl alcohol  (cytosol)
   Genes: AIN02nite_RS03160 [WP_048846678_1] or thiL [WP_048846903_1]

93. Erythrose 4-phosphate dehydrogenase, EC 1.2.1.72
   D-Erythrose 4-phosphate + H2O + Nicotinamide adenine dinucleotide ⇌ 4-Phospho-D-erythronate + 2 H+ + Nicotinamide adenine dinucleotide - reduced  (cytosol)
   Genes: gap [WP_048847632_1]

94. Erythronate 4-phosphate (4per) dehydrogenase, EC 1.1.1.290
   4-Phospho-D-erythronate + Nicotinamide adenine dinucleotide ⇌ H+ + Nicotinamide adenine dinucleotide - reduced + 2-Oxo-3-hydroxy-4-phosphobutanoate  (cytosol)

95. GDP diphosphokinase, EC 2.7.6.5
   ATP + GDP → AMP + H+ + Guanosine 3',5'-bis(diphosphate)  (cytosol)
   Genes: WP_048844838.1

96. Guanosine-3',5'-bis(diphosphate) 3'-diphosphatase, EC 3.1.7.2
   H2O + Guanosine 3',5'-bis(diphosphate) → GDP + Diphosphate  (cytosol)
   Genes: WP_048844838.1 or WP_084593616.1

97. Glutathione hydralase (periplasmic), EC 3.4.19, 3.4.19.13
   Reduced glutathione + H2O → Cys-Gly + L-Glutamate  (periplasm)
   Genes: ggt [WP_084593359_1] or WP_084593651.1

98. GTP cyclohydrolase I, EC 3.5.4.16
   GTP + H2O → 2-Amino-4-hydroxy-6-(erythro-1,2,3-trihydroxypropyl)dihydropteridine triphosphate + Formate + H+  (cytosol)
   Genes: folE [WP_048844771_1] or queF [WP_048846037_1]

99. Dihydroneopterin triphosphate pyrophosphatase, EC 3.6.1.67
   2-Amino-4-hydroxy-6-(erythro-1,2,3-trihydroxypropyl)dihydropteridine triphosphate + H2O → Dihydroneopterin monophosphate + H+ + Diphosphate  (cytosol)
   Genes: mutT [WP_048844774_1] or AIN02nite_RS02710 [WP_048845518_1] or AIN02nite_RS12080 [WP_048845621_1] or AIN02nite_RS05885 [WP_048847704_1] or recQ [WP_084593597_1]

100. Dihydroneopterin monophosphate dephosphorylase, EC 3.6.1.-
   Dihydroneopterin monophosphate + H2O → Dihydroneopterin + Phosphate  (cytosol)
   Genes: AIN02nite_RS02710 [WP_048845518_1] or recQ [WP_084593597_1]

101. Dihydroneopterin aldolase reversible, EC 4.1.2.25
   Dihydroneopterin ⇌ 6-hydroxymethyl dihydropterin + Glycolaldehyde  (cytosol)
   Genes: folB [WP_048845252_1]

102. 6-hydroxymethyl-dihydropterin pyrophosphokinase, EC 2.7.6.3
   6-hydroxymethyl dihydropterin + ATP → 6-hydroxymethyl-dihydropterin pyrophosphate + AMP + H+  (cytosol)
   Genes: folK [WP_084593405_1]

103. GTP cyclohydrolase II (25drapp), EC 3.5.4.25
   GTP + 3 H2O → 2,5-Diamino-6-(ribosylamino)-4-(3H)-pyrimidinone 5'-phosphate + Formate + 2 H+ + Diphosphate  (cytosol)
   Genes: AIN02nite_RS01250 [WP_048844859_1]

104. Diaminohydroxyphosphoribosylaminopryrimidine deaminase (25drapp), EC 3.5.4.26
   2,5-Diamino-6-(ribosylamino)-4-(3H)-pyrimidinone 5'-phosphate + H+ + H2O → 5-Amino-6-(5'-phosphoribosylamino)uracil + Ammonium  (cytosol)
   Genes: WP_048844753.1

105. 5-amino-6-(5-phosphoribosylamino)uracil reductase, EC 1.1.1.193
   5-Amino-6-(5'-phosphoribosylamino)uracil + H+ + Nicotinamide adenine dinucleotide phosphate - reduced → 5-Amino-6-(5'-phosphoribitylamino)uracil + Nicotinamide adenine dinucleotide phosphate  (cytosol)
   Genes: WP_048844753.1

106. Pyrimidine phosphatase, EC 3.1.3.-
   5-Amino-6-(5'-phosphoribitylamino)uracil + H2O → 4-(1-D-Ribitylamino)-5-aminouracil + Phosphate  (cytosol)

107. GTP diphosphokinase, EC 2.7.6.5
   ATP + GTP → AMP + Guanosine 3'-diphosphate 5'-triphosphate + H+  (cytosol)
   Genes: WP_048844838.1

108. Guanosine 3'-diphosphate 5'-triphosphate 3'-diphosphatase, EC 3.1.7.2
   Guanosine 3'-diphosphate 5'-triphosphate + H2O → GTP + Diphosphate  (cytosol)
   Genes: WP_048844838.1 or WP_084593616.1

109. Hydroxymethylpyrimidine kinase (ATP), EC 2.7.1.49
   4-Amino-5-hydroxymethyl-2-methylpyrimidine + ATP → 4-Amino-2-methyl-5-phosphomethylpyrimidine + ADP + H+  (cytosol)
   Genes: thiD [WP_048847442_1]

110. Lipoyl(octanoyl) transferase
   H+ + Octanoyl-ACP (n-C8:0ACP) → Acyl carrier protein + Octanoate (protein bound)  (cytosol)
   Genes: lipB [WP_048846700_1]

111. Lipoate synthase
   [4Fe-4S] iron-sulfur cluster + 2 S-Adenosyl-L-methionine + H+ + Nicotinamide adenine dinucleotide + Octanoate (protein bound) → [2Fe-2S] iron-sulfur cluster + 2 5'-Deoxyadenosine + 2 Fe2+ + Lipoate (protein bound) + 2 L-Methionine + Nicotinamide adenine dinucleotide - reduced  (cytosol)
   Genes: lipA [WP_048847090_1]

112. Biotin synthase
   [2Fe-2S] iron-sulfur cluster + S-Adenosyl-L-methionine + Dethiobiotin → [2Fe-1S] desulfurated iron-sulfur cluster + Biotin + 5'-Deoxyadenosine + H+ + L-Methionine  (cytosol)
   Genes: bioB [WP_048846763_1]

113. SUF [2Fe-2S] regeneration
   [2Fe-1S] desulfurated iron-sulfur cluster + ATP + H2O + SufBCD scaffold complex + SufSE with bound sulfur → ADP + 5 H+ + Phosphate + SufBCD with bound [2Fe-2S] cluster + SufSE sulfur acceptor complex  (cytosol)
   Genes: AIN02nite_RS13000 [WP_048844511_1] and AIN02nite_RS07000 [WP_048844904_1] and sufD [WP_048844905_1] and sufC [WP_048844906_1] and sufB [WP_048844907_1]

114. SUF [2Fe-2S] Synthesis II
   ATP + Flavin adenine dinucleotide reduced + 2 Fe2+ + H2O + SufBCD with bound [2Fe-2S] cluster + 2 SufSE with bound sulfur → ADP + Flavin adenine dinucleotide oxidized + 7 H+ + Phosphate + SufBCD with two bound [2Fe-2S] clusters + 2 SufSE sulfur acceptor complex  (cytosol)

115. SUF [4Fe-4S] Reduction
   Flavin adenine dinucleotide reduced + 2 H+ + SufBCD with two bound [2Fe-2S] clusters → Flavin adenine dinucleotide oxidized + SufBCD with bound [4Fe-4S] cluster  (cytosol)
   Genes: sufD [WP_048844905_1] and sufC [WP_048844906_1] and sufB [WP_048844907_1]

116. SUF [4Fe-4S] Transfer
   4 H+ + SufBCD with bound [4Fe-4S] cluster → [4Fe-4S] iron-sulfur cluster + SufBCD scaffold complex  (cytosol)

117. SUF Cysteine desulfuration
   L-Cysteine + SufSE sulfur acceptor complex → L-Alanine + SufSE with bound sulfur  (cytosol)
   Genes: AIN02nite_RS13000 [WP_048844511_1] and AIN02nite_RS07000 [WP_048844904_1]

118. 3-methyl-2-oxobutanoate hydroxymethyltransferase, EC 2.1.2.11
   3-Methyl-2-oxobutanoate + H2O + 5,10-Methylenetetrahydrofolate → 2-Dehydropantoate + 5,6,7,8-Tetrahydrofolate  (cytosol)
   Genes: panB [WP_048845340_1]

119. 2-dehydropantoate 2-reductase, EC 1.1.1.169
   2-Dehydropantoate + H+ + Nicotinamide adenine dinucleotide phosphate - reduced → Nicotinamide adenine dinucleotide phosphate + (R)-Pantoate  (cytosol)
   Genes: AIN02nite_RS06450 [WP_048844994_1] or ilvC [WP_048845972_1]

120. NAD diphosphatase, EC 3.6.1.9
   H2O + Nicotinamide adenine dinucleotide → AMP + 2 H+ + NMN  (cytosol)
   Genes: ligA [WP_048845173_1]

121. Nicotinamide-nucleotide adenylyltransferase, EC 2.7.7.18
   ATP + H+ + NMN → Nicotinamide adenine dinucleotide + Diphosphate  (cytosol)
   Genes: AIN02nite_RS08925 [WP_052948225_1]

122. NAD kinase, EC 2.7.1.23
   ATP + Nicotinamide adenine dinucleotide → ADP + H+ + Nicotinamide adenine dinucleotide phosphate  (cytosol)
   Genes: AIN02nite_RS07915 [WP_048845920_1]

123. NAD nucleosidase, EC 3.5.1.-
   H2O + Nicotinamide adenine dinucleotide → ADPribose + H+ + Nicotinamide  (cytosol)

124. Nicotinamidase, EC 3.5.1.19
   H2O + Nicotinamide → Nicotinate + Ammonium  (cytosol)
   Genes: AIN02nite_RS10760 [WP_048845680_1] or AIN02nite_RS11835 [WP_048848448_1]

125. Ribosylnicotinamide kinase, EC 2.7.1.22
   ATP + N Ribosylnicotinamide C11H15N2O5 → ADP + H+ + NMN  (cytosol)
   Genes: AIN02nite_RS07400 [WP_048845154_1]

Subsystem: Cofactor and Prosthetic Group Biosynthesis